Histidine metabolism in Porphyrobacter colymbi JCM 18338
Subsystem of EMBL GEMs Porphyrobacter colymbi JCM 18338, a genome-scale metabolic model of Porphyrobacter colymbi JCM 18338. It holds 11 reactions and 12 genes.
The model file names no subsystems; reactions are grouped by the subsystem or pathway that their identifiers have in BiGG, VMH, KEGG or MetaCyc, so a group may be only a fragment of its pathway.

- H2O + N-Formyl-L-glutamate => Formate + L-Glutamate + 2 H+ in the cytosol. N-Formyl-L-glutamate amidohydrolase (EC 3.5.1.68), encoded by WP_086735911.1.
- L-Glutamate + 3-(Imidazol-4-yl)-2-oxopropyl phosphate => 2-Oxoglutarate + L-Histidinol phosphate in the cytosol. Histidinol-phosphate transaminase (EC 2.6.1.9), encoded by WP_086738632.1.
- H2O + L-Histidinol phosphate => L-Histidinol + Phosphate in the cytosol. Histidinol-phosphatase (EC 3.1.3.15), encoded by WP_086733526.1 or WP_086735589.1.
- H2O + L-Histidinol + 2 NAD+ => 3 H+ + L-Histidine + 2 NADH in the cytosol. Histidinol dehydrogenase (EC 1.1.1.23), encoded by WP_086734369.1.
- ATP + Alpha-D-Ribose 5-phosphate <=> AMP + H+ + 5-Phospho-alpha-D-ribose 1-diphosphate in the cytosol. Phosphoribosylpyrophosphate synthetase (EC 2.7.6.1), encoded by WP_086737394.1.
- ATP + 5-Phospho-alpha-D-ribose 1-diphosphate => Diphosphate + 1-(5-Phosphoribosyl)-ATP in the cytosol. ATP phosphoribosyltransferase (EC 2.4.2.17), encoded by WP_086734371.1.
- H2O + 1-(5-Phosphoribosyl)-ATP => H+ + Diphosphate + 1-(5-Phosphoribosyl)-AMP in the cytosol. Phosphoribosyl-ATP pyrophosphatase (EC 3.6.1.31), encoded by WP_086734550.1 or WP_086735368.1.
- H2O + 1-(5-Phosphoribosyl)-AMP => 1-(5-Phosphoribosyl)-5-[(5-phosphoribosylamino)methylideneamino]imidazole-4-carboxamide in the cytosol. Phosphoribosyl-AMP cyclohydrolase (EC 3.5.4.19), encoded by WP_086734550.1 or WP_086735368.1.
- 1-(5-Phosphoribosyl)-5-[(5-phosphoribosylamino)methylideneamino]imidazole-4-carboxamide <=> 5-[(5-phospho-1-deoxyribulos-1-ylamino)methylideneamino]-1-(5-phosphoribosyl)imidazole-4-carboxamide in the cytosol. 1-(5-phosphoribosyl)-5-[(5-phosphoribosylamino)methylideneamino)imidazole-4-carboxamide isomerase (EC 5.3.1.16), encoded by WP_086733530.1.
- L-Glutamine + 5-[(5-phospho-1-deoxyribulos-1-ylamino)methylideneamino]-1-(5-phosphoribosyl)imidazole-4-carboxamide => 5-Amino-1-(5-Phospho-D-ribosyl)imidazole-4-carboxamide + D-erythro-1-(Imidazol-4-yl)glycerol 3-phosphate + L-Glutamate + H+ in the cytosol. Imidazole-glycerol-3-phosphate synthase (EC 4.1.3.-), encoded by WP_086733534.1 or (WP_086733528.1 and WP_086733534.1).
- D-erythro-1-(Imidazol-4-yl)glycerol 3-phosphate => H2O + 3-(Imidazol-4-yl)-2-oxopropyl phosphate in the cytosol. Imidazoleglycerol-phosphate dehydratase (EC 4.2.1.19), encoded by WP_086733526.1.

Genes: WP_086734371.1, WP_086734369.1, WP_086733526.1, WP_086735589.1, WP_086738632.1, WP_086733534.1, WP_086733528.1, WP_086735911.1, WP_086734550.1, WP_086735368.1, WP_086733530.1, WP_086737394.1